EMBL GEMs Bartonella australis Aust NH1: Purine and Pyrimidine Biosynthesis
Organism: Bartonella australis Aust NH1
22 reactions and 20 genes.
The model file names no subsystems; reactions are grouped by the subsystem or pathway that their identifiers have in BiGG, VMH, KEGG or MetaCyc, so a group may be only a fragment of its pathway.

- L-Aspartate + GTP + IMP → N6-(1,2-Dicarboxyethyl)-AMP + GDP + 2 H+ + Phosphate in the cytosol. Adenylosuccinate synthase (EC 6.3.4.4), encoded by WP_015397605.1.
- N6-(1,2-Dicarboxyethyl)-AMP ⇌ AMP + Fumarate in the cytosol. Adenylsuccinate lyase (EC 4.3.2.2), encoded by WP_015398098.1.
- (S)-2-[5-Amino-1-(5-phospho-D-ribosyl)imidazole-4-carboxamido]succinate ⇌ 5-Amino-1-(5-Phospho-D-ribosyl)imidazole-4-carboxamide + Fumarate in the cytosol. Adenylosuccinate lyase (EC 4.3.2.2), encoded by WP_015398098.1.
- 10-Formyltetrahydrofolate + 5-Amino-1-(5-Phospho-D-ribosyl)imidazole-4-carboxamide ⇌ 5-Formamido-1-(5-phospho-D-ribosyl)imidazole-4-carboxamide + 5,6,7,8-Tetrahydrofolate in the cytosol. Phosphoribosylaminoimidazolecarboxamide formyltransferase (EC 2.1.2.3), encoded by WP_015398601.1.
- H2O + IMP ⇌ 5-Formamido-1-(5-phospho-D-ribosyl)imidazole-4-carboxamide in the cytosol. IMP cyclohydrolase (EC 3.5.4.10), encoded by WP_015398601.1.
- 10-Formyltetrahydrofolate + N1-(5-Phospho-D-ribosyl)glycinamide ⇌ N2-Formyl-N1-(5-phospho-D-ribosyl)glycinamide + H+ + 5,6,7,8-Tetrahydrofolate in the cytosol. Phosphoribosylglycinamide formyltransferase (EC 2.1.2.2), encoded by WP_015398094.1.
- ATP + N2-Formyl-N1-(5-phospho-D-ribosyl)glycinamide + L-Glutamine + H2O → ADP + 2-(Formamido)-N1-(5-phospho-D-ribosyl)acetamidine + L-Glutamate + H+ + Phosphate in the cytosol. Phosphoribosylformylglycinamidine synthase (EC 6.3.5.3), encoded by WP_015398102.1 or WP_015398103.1.
- ATP + 2-(Formamido)-N1-(5-phospho-D-ribosyl)acetamidine → ADP + 5-amino-1-(5-phospho-D-ribosyl)imidazole + 2 H+ + Phosphate in the cytosol. Phosphoribosylaminoimidazole synthase (EC 6.3.3.1), encoded by WP_015398093.1.
- L-Aspartate + Carbamoyl phosphate → N-Carbamoyl-L-aspartate + H+ + Phosphate in the cytosol. Aspartate carbamoyltransferase (EC 2.1.3.2), encoded by WP_015398007.1.
- (S)-Dihydroorotate + H2O ⇌ N-Carbamoyl-L-aspartate + H+ in the cytosol. Dihydroorotase (EC 3.5.2.3), encoded by WP_015397831.1 or WP_015398006.1.
- ATP + L-Glutamine + H2O + UTP → ADP + CTP + L-Glutamate + 2 H+ + Phosphate in the cytosol. CTP synthase (glutamine) (EC 6.3.4.2), encoded by WP_015397881.1.
- (S)-Dihydroorotate + Ubiquinone-8 → Orotate + Ubiquinol-8 in the cytosol. Dihydoorotic acid dehydrogenase (quinone8), encoded by WP_015397611.1.
- Orotidine 5'-phosphate + Diphosphate ⇌ Orotate + 5-Phospho-alpha-D-ribose 1-diphosphate in the cytosol. Orotate phosphoribosyltransferase (EC 2.4.2.10), encoded by WP_015397821.1.
- L-Glutamine + H2O + 5-Phospho-alpha-D-ribose 1-diphosphate → L-Glutamate + Diphosphate + 5-Phospho-beta-D-ribosylamine in the cytosol. Glutamine phosphoribosyldiphosphate amidotransferase (EC 2.4.2.14), encoded by WP_015397840.1.
- ATP + Glycine + 5-Phospho-beta-D-ribosylamine ⇌ ADP + N1-(5-Phospho-D-ribosyl)glycinamide + H+ + Phosphate in the cytosol. Phosphoribosylglycinamide synthase (EC 6.3.4.13), encoded by WP_015397744.1 or WP_015398093.1.
- (S)-Dihydroorotate + Menaquinone 8 → Menaquinol 8 + Orotate in the cytosol. Dihydroorotic acid (menaquinone-8), encoded by WP_015397611.1.
- (S)-Dihydroorotate + O2 → Hydrogen peroxide + Orotate in the cytosol. Dihydoorotic acid dehydrogenase  irreversible (EC 1.3.99.11), encoded by WP_015397611.1.
- H2O + IMP + NAD+ → H+ + NADH + Xanthosine 5'-phosphate in the cytosol. IMP dehydrogenase (EC 1.1.1.205), encoded by WP_015397698.1.
- ATP + Ammonium + Xanthosine 5'-phosphate → AMP + GMP + 2 H+ + Diphosphate in the cytosol. GMP synthase (EC 6.3.5.2), encoded by WP_015397700.1 or WP_015398611.1.
- ATP + L-Glutamine + H2O + Xanthosine 5'-phosphate → AMP + L-Glutamate + GMP + 2 H+ + Diphosphate in the cytosol. GMP synthase (EC 6.3.5.2), encoded by WP_015397700.1 or WP_015398611.1.
- H+ + Orotidine 5'-phosphate → CO2 + UMP in the cytosol. Orotidine-5'-phosphate decarboxylase (EC 4.1.1.23), encoded by WP_015397671.1.
- 5-amino-1-(5-phospho-D-ribosyl)imidazole-4-carboxylate + L-Aspartate + ATP → (S)-2-[5-Amino-1-(5-phospho-D-ribosyl)imidazole-4-carboxamido]succinate + ADP + H+ + Phosphate in the cytosol. Phosphoribosylaminoimidazolesuccinocarboxamide synthase (EC 6.3.2.6), encoded by WP_041582991.1.